One subsystem of AGORA2 Lachnospiraceae nov ERR1203967, a genome-scale metabolic model of Lachnospiraceae nov ERR1203967, version 2.01: 4 reactions and 3 genes.
Reactions are grouped by the subsystem they have in other AGORA2 strains.

1. Adenine Phosphoribosyltransferase, EC 2.4.2.7, 2.4.2.8
   Adenine + 5-Phospho-alpha-D-ribose 1-diphosphate -> AMP + Diphosphate  (cytoplasm)
   Genes: ERR1203967.contigs.RAST.CDS.970

2. Guanine Phosphoribosyltransferase, EC 2.4.2.22, 2.4.2.7, 2.4.2.8
   Guanine + 5-Phospho-alpha-D-ribose 1-diphosphate -> GMP + Diphosphate  (cytoplasm)
   Genes: ERR1203967.contigs.RAST.CDS.2888

3. Hypoxanthine Phosphoribosyltransferase (Hypoxanthine), EC 2.4.2.8
   Hypoxanthine + 5-Phospho-alpha-D-ribose 1-diphosphate -> IMP + Diphosphate  (cytoplasm)
   Genes: ERR1203967.contigs.RAST.CDS.2888

4. uracil phosphoribosyltransferase, EC 2.4.2.9
   5-Phospho-alpha-D-ribose 1-diphosphate + uracil -> Diphosphate + UMP  (cytoplasm)
   Genes: unknown gene and ERR1203967.contigs.RAST.CDS.1521

Subsystem: Nucleotide salvage pathway